NAD(+) biosynthesis in Streptomyces xiamenensis

Class: Cofactor biosynthesis. Proteins placed by automatic annotation (unreviewed entries).

Sub-pathway: iminoaspartate from L-aspartate (oxidase route)
Step 1 of 1: L-aspartate oxidase (EC 1.4.3.16). Genes: SXIM_22840 (A0A0F7FTR1)
  L-aspartate + O2 = iminosuccinate + H2O2 [RHEA:25876]

Sub-pathway: nicotinate D-ribonucleotide from nicotinate
Step 1 of 1: nicotinate phosphoribosyltransferase (EC 6.3.4.21). Genes: SXIM_38960 (A0A0F7FXB6), SXIM_54160 (A0A0F7G2H1)
  5-phospho-alpha-D-ribose 1-diphosphate + nicotinate + ATP + H2O = nicotinate beta-D-ribonucleotide + ADP + phosphate + diphosphate [RHEA:36163]

Sub-pathway: quinolinate from L-kynurenine
Step 2 of 3: kynureninase (EC 3.7.1.3). Genes: kynU (SXIM_28820, A0A0F7CP94)
  3-hydroxy-L-kynurenine + H2O = 3-hydroxyanthranilate + L-alanine + H(+) [RHEA:25143]
  L-kynurenine + H2O = anthranilate + L-alanine + H(+) [RHEA:16813]

Sub-pathway: quinolinate from iminoaspartate
Step 1 of 1: quinolinate synthase (EC 2.5.1.72). Genes: nadA (SXIM_10920, A0A0F7CN86)
  iminosuccinate + dihydroxyacetone phosphate = quinolinate + phosphate + 2 H2O + H(+) [RHEA:25888]

Sub-pathway: nicotinate D-ribonucleotide from quinolinate
Step 1 of 1: nicotinate-nucleotide diphosphorylase (carboxylating) (EC 2.4.2.19). Genes: SXIM_22820 (A0A0F7CNX4)
  nicotinate beta-D-ribonucleotide + CO2 + diphosphate = quinolinate + 5-phospho-alpha-D-ribose 1-diphosphate + 2 H(+) [RHEA:12733]

Sub-pathway: deamido-NAD(+) from nicotinate D-ribonucleotide
Step 1 of 1: nicotinate-nucleotide adenylyltransferase (EC 2.7.7.18). Genes: nadD (SXIM_15180, A0A0F7FRM9)
  nicotinate beta-D-ribonucleotide + ATP + H(+) = deamido-NAD(+) + diphosphate [RHEA:22860]

Sub-pathway: NAD(+) from deamido-NAD(+) (L-Gln route)
Step 1 of 1: NAD(+) synthase (glutamine-hydrolyzing) (EC 6.3.5.1). Genes: nadE (SXIM_30700, A0A0F7FW22)
  deamido-NAD(+) + L-glutamine + ATP + H2O = L-glutamate + AMP + diphosphate + NAD(+) + H(+) [RHEA:24384]
